Vesicle trafficking > endocytic trafficking > Retromer-mediated protein recycling > Retromer complex > component VPS29
Amborella trichopoda, MapMan bin assignment (PLAZA 5.0)

Identifier: 22.4.2.1.2
Parent bin: Vesicle trafficking > endocytic trafficking > Retromer-mediated protein recycling > Retromer complex

Genes assigned to this bin (1):
- ATR0564G299
